One subsystem of Path2Models BMID000000141402, a genome-scale metabolic model of Burkholderia sp. (strain 383): 10 reactions and 44 genes.
The model assigns no subsystems; reactions are grouped by the KEGG pathway of their KEGG reaction, so a group may be only a fragment of its pathway. Arrows are two-way because the pipeline did not curate directions.

1. R07899, EC 2.3.1.16
   CoA + OPC4-3-ketoacyl-CoA ⇌ acetyl-CoA(4-) + jasmonoyl-CoA  (intracellular)
   Genes: Bcep18194_A6046 or Bcep18194_B1445 or Bcep18194_B3098 or Bcep18194_C7559 or MetaCyc_GHLS_4864_MONOMER or MetaCyc_GHLS_6519_MONOMER or MetaCyc_GHLS_1943_MONOMER or MetaCyc_GHLS_6958_MONOMER or MetaCyc_GHLS_7643_MONOMER

2. R07902, EC 3.1.2.20, 3.2.1.-
   H2O + jasmonoyl-CoA ⇌ H(+) + CoA + (+)-7-iso-jasmonate  (intracellular)
   Genes: MetaCyc_GHLS_7203_MONOMER

3. R07895, EC 2.3.1.16
   CoA + OPC6-3-ketoacyl-CoA ⇌ acetyl-CoA(4-) + OPC4-CoA  (intracellular)
   Genes: Bcep18194_A6046 or Bcep18194_B1445 or Bcep18194_B3098 or Bcep18194_C7559 or MetaCyc_GHLS_4864_MONOMER or MetaCyc_GHLS_6519_MONOMER or MetaCyc_GHLS_1943_MONOMER or MetaCyc_GHLS_6958_MONOMER or MetaCyc_GHLS_7643_MONOMER

4. R07891, EC 2.3.1.16
   CoA + OPC8-3-ketoacyl-CoA ⇌ acetyl-CoA(4-) + OPC6-CoA  (intracellular)
   Genes: Bcep18194_A6046 or Bcep18194_B1445 or Bcep18194_B3098 or Bcep18194_C7559 or MetaCyc_GHLS_4864_MONOMER or MetaCyc_GHLS_6519_MONOMER or MetaCyc_GHLS_1943_MONOMER or MetaCyc_GHLS_6958_MONOMER or MetaCyc_GHLS_7643_MONOMER

5. R07893, EC 4.2.1.17, 4.2.1.74
   H2O + OPC6-trans-2-enoyl-CoA ⇌ OPC6-3-hydroxyacyl-CoA  (intracellular)
   Genes: MetaCyc_GHLS_3463_MONOMER or MetaCyc_GHLS_3562_MONOMER or MetaCyc_GHLS_3564_MONOMER or MetaCyc_GHLS_3843_MONOMER or MetaCyc_GHLS_4137_MONOMER or MetaCyc_GHLS_4138_MONOMER or MetaCyc_GHLS_4738_MONOMER or MetaCyc_GHLS_4853_MONOMER or MetaCyc_GHLS_4855_MONOMER or MetaCyc_GHLS_5385_MONOMER or MetaCyc_GHLS_5993_MONOMER or MetaCyc_GHLS_463_MONOMER or MetaCyc_GHLS_466_MONOMER or MetaCyc_GHLS_1565_MONOMER or MetaCyc_GHLS_2438_MONOMER or MetaCyc_GHLS_2933_MONOMER or MetaCyc_GHLS_3143_MONOMER or MetaCyc_GHLS_6822_MONOMER or MetaCyc_GHLS_6825_MONOMER or MetaCyc_GHLS_7200_MONOMER or MetaCyc_GHLS_7212_MONOMER or MetaCyc_GHLS_7364_MONOMER

6. R07894, EC 1.1.1.211, 1.1.1.35
   H(+) + NADH(2-) + OPC6-3-ketoacyl-CoA ⇌ OPC6-3-hydroxyacyl-CoA + NAD(+)  (intracellular)
   Genes: MetaCyc_GHLS_6873_MONOMER or MetaCyc_GHLS_6877_MONOMER or MetaCyc_GHLS_4736_MONOMER or MetaCyc_GHLS_5909_MONOMER or MetaCyc_GHLS_2071_MONOMER or MetaCyc_GHLS_2767_MONOMER or MetaCyc_GHLS_2935_MONOMER or MetaCyc_GHLS_3110_MONOMER or MetaCyc_GHLS_6735_MONOMER or MetaCyc_GHLS_6959_MONOMER or MetaCyc_GHLS_7201_MONOMER or MetaCyc_GHLS_7270_MONOMER

7. R07898, EC 1.1.1.211, 1.1.1.35
   H(+) + NADH(2-) + OPC4-3-ketoacyl-CoA ⇌ OPC4-3-hydroxyacyl-CoA + NAD(+)  (intracellular)
   Genes: MetaCyc_GHLS_6873_MONOMER or MetaCyc_GHLS_6877_MONOMER or MetaCyc_GHLS_4736_MONOMER or MetaCyc_GHLS_5909_MONOMER or MetaCyc_GHLS_2071_MONOMER or MetaCyc_GHLS_2767_MONOMER or MetaCyc_GHLS_2935_MONOMER or MetaCyc_GHLS_3110_MONOMER or MetaCyc_GHLS_6735_MONOMER or MetaCyc_GHLS_6959_MONOMER or MetaCyc_GHLS_7201_MONOMER or MetaCyc_GHLS_7270_MONOMER

8. R07897, EC 4.2.1.17, 4.2.1.74
   H2O + OPC4-trans-2-enoyl-CoA ⇌ OPC4-3-hydroxyacyl-CoA  (intracellular)
   Genes: MetaCyc_GHLS_3463_MONOMER or MetaCyc_GHLS_3562_MONOMER or MetaCyc_GHLS_3564_MONOMER or MetaCyc_GHLS_3843_MONOMER or MetaCyc_GHLS_4137_MONOMER or MetaCyc_GHLS_4138_MONOMER or MetaCyc_GHLS_4738_MONOMER or MetaCyc_GHLS_4853_MONOMER or MetaCyc_GHLS_4855_MONOMER or MetaCyc_GHLS_5385_MONOMER or MetaCyc_GHLS_5993_MONOMER or MetaCyc_GHLS_463_MONOMER or MetaCyc_GHLS_466_MONOMER or MetaCyc_GHLS_1565_MONOMER or MetaCyc_GHLS_2438_MONOMER or MetaCyc_GHLS_2933_MONOMER or MetaCyc_GHLS_3143_MONOMER or MetaCyc_GHLS_6822_MONOMER or MetaCyc_GHLS_6825_MONOMER or MetaCyc_GHLS_7200_MONOMER or MetaCyc_GHLS_7212_MONOMER or MetaCyc_GHLS_7364_MONOMER

9. R07890, EC 1.1.1.211, 1.1.1.35
   H(+) + NADH(2-) + OPC8-3-ketoacyl-CoA ⇌ OPC8-3-hydroxyacyl-CoA + NAD(+)  (intracellular)
   Genes: MetaCyc_GHLS_6873_MONOMER or MetaCyc_GHLS_6877_MONOMER or MetaCyc_GHLS_4736_MONOMER or MetaCyc_GHLS_5909_MONOMER or MetaCyc_GHLS_2071_MONOMER or MetaCyc_GHLS_2767_MONOMER or MetaCyc_GHLS_2935_MONOMER or MetaCyc_GHLS_3110_MONOMER or MetaCyc_GHLS_6735_MONOMER or MetaCyc_GHLS_6959_MONOMER or MetaCyc_GHLS_7201_MONOMER or MetaCyc_GHLS_7270_MONOMER

10. R07889, EC 4.2.1.17, 4.2.1.74
   H2O + OPC8-trans-2-enoyl-CoA ⇌ OPC8-3-hydroxyacyl-CoA  (intracellular)
   Genes: MetaCyc_GHLS_3463_MONOMER or MetaCyc_GHLS_3562_MONOMER or MetaCyc_GHLS_3564_MONOMER or MetaCyc_GHLS_3843_MONOMER or MetaCyc_GHLS_4137_MONOMER or MetaCyc_GHLS_4138_MONOMER or MetaCyc_GHLS_4738_MONOMER or MetaCyc_GHLS_4853_MONOMER or MetaCyc_GHLS_4855_MONOMER or MetaCyc_GHLS_5385_MONOMER or MetaCyc_GHLS_5993_MONOMER or MetaCyc_GHLS_463_MONOMER or MetaCyc_GHLS_466_MONOMER or MetaCyc_GHLS_1565_MONOMER or MetaCyc_GHLS_2438_MONOMER or MetaCyc_GHLS_2933_MONOMER or MetaCyc_GHLS_3143_MONOMER or MetaCyc_GHLS_6822_MONOMER or MetaCyc_GHLS_6825_MONOMER or MetaCyc_GHLS_7200_MONOMER or MetaCyc_GHLS_7212_MONOMER or MetaCyc_GHLS_7364_MONOMER

Subsystem: alpha-Linolenic acid metabolism